Virion - Lassa virus and SFTS virus - Anopheles maculipalpis
KEGG pathway amap03273
Organism: Anopheles maculipalpis (Eukaryotes > Animals > Insects > Diptera)
Derived from the reference map by orthology, which does not show that the pathway is active here.
Only part of this genome's gene assignments is listed here.
Class: Genetic Information Processing > Information processing in viruses

## Genes
Dg (126563527): dystroglycan 1 [K06265]
126560399: lysosomal-associated membrane protein 1/2 [K06528]
zip (126561300): myosin heavy chain 9/10/11/14 [K10352]
